Riboflavin metabolism - Lacticaseibacillus pabuli
KEGG pathway lpab00740
Organism: Lacticaseibacillus pabuli (Prokaryotes > Bacteria > Bacilli > Lacticaseibacillus)
The steps and any description are KEGG's general ones. This genome's genes are matched to them by orthology.
Only part of this genome's gene assignments is listed here.
Class: Metabolism > Metabolism of cofactors and vitamins

[Reactions]
- GTP => 2,5-Diamino-6-(5-phospho-D-ribosylamino)pyrimidin-4(3H)-one. GTP + 4 H2O <=> Formate + 2,5-Diamino-6-(5-phospho-D-ribosylamino)pyrimidin-4(3H)-one + 2 Orthophosphate (R00425, EC 3.5.4.25). Catalysed by 3,4-dihydroxy 2-butanone 4-phosphate synthase / GTP cyclohydrolase II: ribA (PQ472_03210).
- 2,5-Diamino-6-(5-phospho-D-ribosylamino)pyrimidin-4(3H)-one => 5-Amino-6-(5'-phosphoribosylamino)uracil. 2,5-Diamino-6-(5-phospho-D-ribosylamino)pyrimidin-4(3H)-one + H2O <=> 5-Amino-6-(5'-phosphoribosylamino)uracil + Ammonia (R03459, EC 3.5.4.26). Catalysed by diaminohydroxyphosphoribosylaminopyrimidine deaminase / 5-amino-6-(5-phosphoribosylamino)uracil reductase: ribD (PQ472_03200).
- 5-Amino-6-(5'-phosphoribosylamino)uracil => 5-Amino-6-(5'-phospho-D-ribitylamino)uracil. 5-Amino-6-(5'-phospho-D-ribitylamino)uracil + NADP+ <=> 5-Amino-6-(5'-phosphoribosylamino)uracil + NADPH + H+ (R03458, EC 1.1.1.193). Catalysed by diaminohydroxyphosphoribosylaminopyrimidine deaminase / 5-amino-6-(5-phosphoribosylamino)uracil reductase: ribD.
- D-Ribulose 5-phosphate => L-3,4-Dihydroxybutan-2-one 4-phosphate. D-Ribulose 5-phosphate <=> L-3,4-Dihydroxybutan-2-one 4-phosphate + Formate (R07281, EC 4.1.99.12). Catalysed by 3,4-dihydroxy 2-butanone 4-phosphate synthase / GTP cyclohydrolase II: ribA.
- 5-Amino-6-(1-D-ribitylamino)uracil + L-3,4-Dihydroxybutan-2-one 4-phosphate => 6,7-Dimethyl-8-(D-ribityl)lumazine. 5-Amino-6-(1-D-ribitylamino)uracil + L-3,4-Dihydroxybutan-2-one 4-phosphate <=> 6,7-Dimethyl-8-(D-ribityl)lumazine + 2 H2O + Orthophosphate (R04457, EC 2.5.1.78). Catalysed by 6,7-dimethyl-8-ribityllumazine synthase: ribH (PQ472_03215).
- Prenol => Dimethylallyl phosphate. Prenol + ATP <=> Dimethylallyl phosphate + ADP (R12897, EC 2.7.1.-). Catalysed by hydroxyethylthiazole kinase: thiM (PQ472_08150).
